# Folate transport and metabolism - Tuber melanosporum
KEGG pathway tml04981
Organism: Tuber melanosporum (Eukaryotes > Fungi > Ascomycetes > Pezizomycetes)
Derived from the reference map by orthology, which does not show that the pathway is active here.
Class: Organismal Systems > Digestive system

Genes:
- GSTUM_00006396001: hypothetical protein [K01934; EC 6.3.3.2]
- GSTUM_00011854001: hypothetical protein [K00288; EC 1.5.1.5, 3.5.4.9, 6.3.4.3]
- GSTUM_00003351001: hypothetical protein [K25004; EC 1.5.1.53]
- GSTUM_00010817001: hypothetical protein [K25004; EC 1.5.1.53]
- GSTUM_00000822001: hypothetical protein [K05665; EC 7.6.2.3]
- GSTUM_00007310001: hypothetical protein [K05665; EC 7.6.2.3]
- GSTUM_00000442001: hypothetical protein [K05681]
- GSTUM_00004586001: hypothetical protein [K05681]
- GSTUM_00008963001: hypothetical protein [K05681]
- GSTUM_00007110001: hypothetical protein [K01930; EC 6.3.2.17]
- GSTUM_00010215001: hypothetical protein [K00287; EC 1.5.1.3]
- GSTUM_00005470001: hypothetical protein [K00600; EC 2.1.2.1]
- GSTUM_00006315001: hypothetical protein [K00600; EC 2.1.2.1]
- GSTUM_00009125001: hypothetical protein [K00560; EC 2.1.1.45]
